Vancomycin resistance - Methanobrevibacter olleyae
KEGG pathway mol01502
Organism: Methanobrevibacter olleyae (Prokaryotes > Archaea > Methanobacteriota > Methanobrevibacter)
The steps and any description are KEGG's general ones. This genome's genes are matched to them by orthology.
Class: Human Diseases > Drug resistance: antimicrobial

Genes:
YLM1_0586: cell wall biosynthesis protein phospho-N-acetylmuramoyl-pentapeptide-transferase family [K01000; EC 2.7.8.13]
